L-leucine biosynthesis in Nocardioides scoriae

Class: Amino-acid biosynthesis. Proteins placed by automatic annotation (unreviewed entries).

Sub-pathway: L-leucine from 3-methyl-2-oxobutanoate
Step 1 of 4: 2-isopropylmalate synthase (EC 2.3.3.13). Genes: leuA (SAMN04488570_1465, A0A1H1QNY8)
  3-methyl-2-oxobutanoate + acetyl-CoA + H2O = (2S)-2-isopropylmalate + CoA + H(+) [RHEA:21524]
Step 2 of 4: 3-isopropylmalate dehydratase (EC 4.2.1.33). Genes: leuC (SAMN04488570_3793, A0A1H1YCE4), leuD (SAMN04488570_3794, A0A1H1YCH3)
  (2R,3S)-3-isopropylmalate = (2S)-2-isopropylmalate [RHEA:32287]
Step 3 of 4: 3-isopropylmalate dehydrogenase (EC 1.1.1.85). Genes: leuB (SAMN04488570_3773, A0A1H1YAL3)
  (2R,3S)-3-isopropylmalate + NAD(+) = 4-methyl-2-oxopentanoate + CO2 + NADH [RHEA:32271]
Step 4 of 4: branched-chain-amino-acid transaminase (EC 2.6.1.42). Genes: SAMN04488570_3774 (A0A1H1YAF5)
  L-leucine + 2-oxoglutarate = 4-methyl-2-oxopentanoate + L-glutamate [RHEA:18321]
  L-valine + 2-oxoglutarate = 3-methyl-2-oxobutanoate + L-glutamate [RHEA:24813]
  L-isoleucine + 2-oxoglutarate = (S)-3-methyl-2-oxopentanoate + L-glutamate [RHEA:24801]
